MapMan bin: Vesicle trafficking > Golgi-ER retrograde trafficking > Coat protein I (COPI) coatomer machinery > coat protein complex > subunit epsilon
Species: Allium sativum
Database: MapMan bin assignment (PLAZA 5.0)
Identifier: 22.2.1.1.3
Parent bin: Vesicle trafficking > Golgi-ER retrograde trafficking > Coat protein I (COPI) coatomer machinery > coat protein complex

Genes assigned to this bin (1):
- Asa8G01982
